Organism: Hordeum vulgare
Source: MapMan bin assignment (PLAZA 5.0)

TNL-mediated (1):
Horvu_MOREX_5H01G113200

RIN4-RPM1 immune signalling (7):
Horvu_MOREX_1H01G571800, Horvu_MOREX_1H01G572200, Horvu_MOREX_2H01G410400, Horvu_MOREX_3H01G536000, Horvu_MOREX_4H01G444400, Horvu_MOREX_5H01G725400, Horvu_MOREX_7H01G320400

EDS1-PAD4/SAG101 signalling heterodimers (2):
Horvu_MOREX_4H01G118000, Horvu_MOREX_5H01G343200

Co-regulatory protein (1):
Horvu_MOREX_2H01G598200

Suppressor protein (3):
Horvu_MOREX_2H01G765700, Horvu_MOREX_2H01G765800, Horvu_MOREX_2H01G765900

MapMan bin: External stimuli response > pathogen > effector-triggered immunity (ETI) network
Identifier: 26.9.2
Parent bin: External stimuli response > pathogen
Child terms with annotated genes: External stimuli response > pathogen > effector-triggered immunity (ETI) network > TNL-mediated effector-triggered immunity (1); External stimuli response > pathogen > effector-triggered immunity (ETI) network > RIN4-RPM1 immune signalling (7); External stimuli response > pathogen > effector-triggered immunity (ETI) network > EDS1-PAD4/SAG101 signalling heterodimers (2); External stimuli response > pathogen > effector-triggered immunity (ETI) network > co-regulatory protein (RAR1) (1); External stimuli response > pathogen > effector-triggered immunity (ETI) network > immunity suppressor protein (SOBER/TIPSY) (3)
